A KEGG organism pathway
Organism: Varunaivibrio sulfuroxidans (Prokaryotes > Bacteria > Alphaproteobacteria > Varunaivibrio)
Derived from the reference map by orthology, which does not show that the pathway is active here.

## Reactions
* D-Mannose 6-phosphate <=> D-Mannose 1-phosphate (R01818, EC 5.4.2.8). Catalysed by phosphomannomutase: P3M64_01705.
* D-Fructose => D-Fructose 6-phosphate. ATP + D-Fructose <=> ADP + D-Fructose 6-phosphate (R00760, EC 2.7.1.4). Catalysed by fructokinase: P3M64_13580, P3M64_00835.
* D-Fructose 6-phosphate => D-Fructose 1,6-bisphosphate. ATP + D-Fructose 6-phosphate <=> ADP + D-Fructose 1,6-bisphosphate (R00756, EC 2.7.1.11). Catalysed by ATP-dependent phosphofructokinase / diphosphate-dependent phosphofructokinase: P3M64_02250.
* D-Fructose 1,6-bisphosphate => D-Fructose 6-phosphate. D-Fructose 1,6-bisphosphate + H2O <=> D-Fructose 6-phosphate + Orthophosphate (R00762, EC 3.1.3.11). Catalysed by fructose-1,6-bisphosphatase II: glpX (P3M64_02265), P3M64_02645.
* D-Fructose 6-phosphate <=> D-Fructose 1,6-bisphosphate. Diphosphate + D-Fructose 6-phosphate <=> Orthophosphate + D-Fructose 1,6-bisphosphate (R00764, EC 2.7.1.90). Catalysed by ATP-dependent phosphofructokinase / diphosphate-dependent phosphofructokinase: P3M64_02250.
* D-Fructose 1,6-bisphosphate <=> D-Glyceraldehyde 3-phosphate. D-Fructose 1,6-bisphosphate <=> Glycerone phosphate + D-Glyceraldehyde 3-phosphate (R01068, EC 4.1.2.13). Catalysed by fructose-bisphosphate aldolase, class II: fba (P3M64_02630).
* D-Glyceraldehyde 3-phosphate <=> Glycerone phosphate (R01015, EC 5.3.1.1). Catalysed by triosephosphate isomerase (TIM): tpiA (P3M64_03045).
* D-Fructose 1-phosphate <=> Glycerone phosphate + D-Glyceraldehyde (R02568, EC 4.1.2.13). Catalysed by fructose-bisphosphate aldolase, class II: fba.
* D-Mannose => D-Mannose 6-phosphate. Protein N(pi)-phospho-L-histidine + D-Mannose <=> Protein histidine + D-Mannose 6-phosphate (R02630, EC 2.7.1.191). Catalysed by mannose PTS system EIIA component: P3M64_07320.
* D-Allose 6-phosphate <=> D-Allulose 6-phosphate (R09030, EC 5.3.1.6). Catalysed by ribose 5-phosphate isomerase B: rpiB (P3M64_02715).

## Compounds on the reference map, across all species
D-Fructose 6-phosphate; D-Fructose; GDP-mannose; Glycerone phosphate; D-Glyceraldehyde 3-phosphate; D-Mannose; (S)-Lactate; L-Sorbose; alpha-D-Glucose; D-Mannose 6-phosphate; GDP-L-fucose; D-Fructose 1,6-bisphosphate; Mannitol; (S)-Lactaldehyde; Mannan; L-Rhamnose; D-Glyceraldehyde; D-Mannose 1-phosphate; D-Mannitol 1-phosphate; beta-D-Fructose 2,6-bisphosphate; D-Sorbitol; L-Rhamnulose; GDP-D-mannuronate; L-Fucose; D-Fructose 1-phosphate; Sorbitol 6-phosphate; L-Fuculose 1-phosphate; L-Rhamnulose 1-phosphate; GDP-4-dehydro-6-deoxy-D-mannose; Fructan; D-Allose; L-Fuconate; L-Fuculose; (Alginate)n; L-Rhamnonate; L-Rhamnofuranose; 1,4-beta-D-Mannan; Sorbose 1-phosphate; D-Allose 6-phosphate; GDP-6-deoxy-D-talose; L-Fucose 1-phosphate; L-Rhamnono-1,4-lactone; GDP-6-deoxy-D-mannose; beta-D-Fructose 2-phosphate; 2-Dehydro-3-deoxy-L-fuconate; 2-Dehydro-3-deoxy-L-rhamnonate; (beta-D-Mannuronate)n; Oligouronide with 4-deoxy-alpha-L-erythro-hex-4-enopyranuronosyl group; ADP-mannose; 2-(alpha-D-Mannosyl)-3-phosphoglycerate; 2-O-(alpha-D-Mannosyl)-D-glycerate; L-Fucono-1,5-lactone; D-Allulose 6-phosphate; 2,4-Diketo-3-deoxy-L-fuconate; beta-L-Fucopyranose

Name of this pathway: Fructose and mannose metabolism - Varunaivibrio sulfuroxidans
KEGG pathway vsu00051
Class: Metabolism > Carbohydrate metabolism

## Related pathways
* Glycolysis / Gluconeogenesis; Galactose metabolism; Ascorbate and aldarate metabolism; Amino sugar and nucleotide sugar metabolism; Pyruvate metabolism
